Organism: Thioalkalivibrio nitratireducens DSM 14787, genome GCF_000321415.2 (Gammaproteobacteria); 3 of 11 orthologous groups of one pathway present.

- Gdh, Glucose 1-dehydrogenase (COG1063; EC 1.1.1.47): TVNIR_RS08425 (WP_015258582.1, 327 aa)
  (1) D-glucose + NADP(+) = D-glucono-1,5-lactone + NADPH + H(+). (2) D-glucose + NAD(+) = D-glucono-1,5-lactone + NADH + H(+)
- Gld, Glucose 1-dehydrogenase (COG2303; EC 1.1.5.9): TVNIR_RS15725 (WP_015260058.1, 621 aa)
  a quinone + D-glucose = D-glucono-1,5-lactone + a quinol
- GntF, Gluconate kinase (COG1070; EC 2.7.1.12): TVNIR_RS06650 (WP_043739476.1, 426 aa)
  D-gluconate + ATP = 6-phospho-D-gluconate + ADP + H(+)
Not found in this genome: Gnl (COG3386), GntK (COG3265), Gad (COG4948), CutA (COG1529), CutB (COG1319), CutC (COG2080), GckA (COG2379), GarK (COG1929)

Pathway or system: Non-phosphorylated Entner-Doudoroff pathway.
